A KEGG organism pathway
Organism: Leptospira kirschneri (Prokaryotes > Bacteria > Spirochaetota > Leptospira)
Genes are placed on KEGG's reference pathway by orthology. The organism may not use every step.

Genes:
FH602_14190: 5-formyltetrahydrofolate cyclo-ligase [K01934; EC 6.3.3.2]
FH602_14695: serine hydroxymethyltransferase [K00600; EC 2.1.2.1]
metH (FH602_01460): methionine synthase [K00548; EC 2.1.1.13]

Name of this pathway: Folate transport and metabolism - Leptospira kirschneri
KEGG pathway lkr04981
Class: Organismal Systems > Digestive system
